Oxidoreductases: catalyzing the reaction X-H + Y-H = 'X-Y' (EC 1.21) in the metabolic network rhea_PSEAE of Pseudomonas aeruginosa (strain ATCC 15692 / DSM 22644 / CIP 104116 / JCM 14847 / LMG 12228 / 1C / PRS 101 / PAO1)

- PqqA peptide cyclase: [PQQ precursor protein] + S-adenosyl-L-methionine <=> E-Y cross-linked-[PQQ precursor protein] + 5'-deoxyadenosine + L-methionine [generic compartment 1]. Genes: pqqE. EC 1.21.98.4
